Pathway: Other glycan degradation - Ictidomys tridecemlineatus (thirteen-lined ground squirrel)
KEGG pathway iti00511
Organism: Ictidomys tridecemlineatus (thirteen-lined ground squirrel) (Eukaryotes > Animals > Mammals > Rodents)
Projected from a reference pathway through KEGG orthologs, so not all of it need apply to this organism.
Class: Metabolism > Glycan biosynthesis and metabolism

Genes:
  Man2b1 (101954573): lysosomal alpha-mannosidase isoform X1 [K12311; EC 3.2.1.24]
  Engase (101954663): cytosolic endo-beta-N-acetylglucosaminidase [K01227; EC 3.2.1.96]
  Fuca1 (101954780): tissue alpha-L-fucosidase [K01206; EC 3.2.1.51]
  Neu1 (101955344): sialidase-1 [K01186; EC 3.2.1.18]
  Aga (101955969): N(4)-(beta-N-acetylglucosaminyl)-L-asparaginase isoform X2 [K01444; EC 3.5.1.26]
  Fuca2 (101958027): plasma alpha-L-fucosidase [K01206; EC 3.2.1.51]
  Man2b2 (101959962): epididymis-specific alpha-mannosidase [K12312; EC 3.2.1.24]
  Hexa (101960045): beta-hexosaminidase subunit alpha [K12373; EC 3.2.1.52]
  Hexb (101960876): LOW QUALITY PROTEIN: beta-hexosaminidase subunit beta [K12373; EC 3.2.1.52]
  Glb1 (101961768): beta-galactosidase isoform X2 [K12309; EC 3.2.1.23]
  Manba (101966028): LOW QUALITY PROTEIN: beta-mannosidase [K01192; EC 3.2.1.25]
  Gba1 (101967685): lysosomal acid glucosylceramidase [K01201; EC 3.2.1.45]
  Neu3 (101969005): sialidase-3 isoform X1 [K12357; EC 3.2.1.18]
  Hexd (101970897): LOW QUALITY PROTEIN: hexosaminidase D [K14459; EC 3.2.1.52]
  Neu2 (101972476): sialidase-2 [K12357; EC 3.2.1.18]
  Neu4 (101973403): sialidase-4 [K12357; EC 3.2.1.18]
  Man2c1 (101973675): alpha-mannosidase 2C1 isoform X5 [K01191; EC 3.2.1.24]
  Gba2 (101978289): non-lysosomal glucosylceramidase isoform X1 [K17108; EC 3.2.1.45]

Related pathways:
  N-Glycan biosynthesis; Glycosphingolipid biosynthesis - ganglio series
